A KEGG organism pathway
Organism: Paucilactobacillus hokkaidonensis (Prokaryotes > Bacteria > Bacilli > Paucilactobacillus)
The steps and any description are KEGG's general ones. This genome's genes are matched to them by orthology.
Only part of this genome's gene assignments is listed here.

## Reaction sequence 1
1. L-Glutamate => N-Acetyl-L-glutamate. Acetyl-CoA + L-Glutamate <=> CoA + N-Acetyl-L-glutamate (R00259, EC 2.3.1.1). Catalysed by glutamate N-acetyltransferase / amino-acid N-acetyltransferase: argJ (LOOC260_100320).
2. N-Acetyl-L-glutamate => N-Acetyl-L-glutamate 5-phosphate. ATP + N-Acetyl-L-glutamate <=> ADP + N-Acetyl-L-glutamate 5-phosphate (R02649, EC 2.7.2.8). Catalysed by acetylglutamate kinase: argB (LOOC260_100330).
3. N-Acetyl-L-glutamate 5-phosphate => N-Acetyl-L-glutamate 5-semialdehyde. N-Acetyl-L-glutamate 5-semialdehyde + Orthophosphate + NADP+ <=> N-Acetyl-L-glutamate 5-phosphate + NADPH + H+ (R03443, EC 1.2.1.38). Catalysed by N-acetyl-gamma-glutamyl-phosphate reductase: argC (LOOC260_100310).
4. N-Acetyl-L-glutamate 5-semialdehyde => N-Acetylornithine. N-Acetylornithine + 2-Oxoglutarate <=> N-Acetyl-L-glutamate 5-semialdehyde + L-Glutamate (R02283, EC 2.6.1.11). Catalysed by acetylornithine/N-succinyldiaminopimelate aminotransferase: argD (LOOC260_100340).
5. N-Acetylornithine <=> L-Ornithine. N-Acetylornithine + L-Glutamate <=> L-Ornithine + N-Acetyl-L-glutamate (R02282, EC 2.3.1.35). Catalysed by glutamate N-acetyltransferase / amino-acid N-acetyltransferase: argJ.

## Reaction sequence 2
1. Carbamoyl phosphate + L-Ornithine => L-Citrulline. Carbamoyl phosphate + L-Ornithine <=> Orthophosphate + L-Citrulline (R01398, EC 2.1.3.3). Catalysed by ornithine carbamoyltransferase: argF (LOOC260_100350).
2. L-Citrulline + L-Aspartate => N-(L-Arginino)succinate. ATP + L-Citrulline + L-Aspartate <=> AMP + Diphosphate + N-(L-Arginino)succinate (R01954, EC 6.3.4.5). Catalysed by argininosuccinate synthase: argG (LOOC260_116870).
3. N-(L-Arginino)succinate => L-Arginine + Fumarate. N-(L-Arginino)succinate <=> Fumarate + L-Arginine (R01086, EC 4.3.2.1). Catalysed by argininosuccinate lyase: LOOC260_116860.

## Reaction sequence 3 (genes listed for only part of it)
1. Ammonia => L-Glutamine. ATP + L-Glutamate + Ammonia <=> ADP + Orthophosphate + L-Glutamine (R00253, EC 6.3.1.2). Catalysed by glutamine synthetase: LOOC260_109390.
2. L-Glutamine => Carbamoyl phosphate. 2 ATP + L-Glutamine + HCO3- + H2O <=> 2 ADP + Orthophosphate + L-Glutamate + Carbamoyl phosphate (R00575, EC 6.3.5.5). Catalysed by carbamoyl-phosphate synthase large subunit: carB (LOOC260_100290), LOOC260_110990, carB (LOOC260_122160); carbamoyl-phosphate synthase small subunit: carA (LOOC260_100300), LOOC260_110980, carA (LOOC260_122170).
3. Carbamoyl phosphate => L-Citrulline. Reaction R01398 (argF), as in step 1 of reaction sequence 2.
4. L-Citrulline => N-(L-Arginino)succinate. Reaction R01954 (argG), as in step 2 of reaction sequence 2.
5. N-(L-Arginino)succinate => L-Arginine. Reaction R01086 (LOOC260_116860), as in step 3 of reaction sequence 2.
6. L-Arginine => CO2 + Ammonia. Reaction R13308.

## Further reactions
- L-Glutamate <=> Ammonia. L-Glutamate + NADP+ + H2O <=> 2-Oxoglutarate + Ammonia + NADPH + H+ (R00248, EC 1.4.1.4). Catalysed by glutamate dehydrogenase (NADP+): LOOC260_100790.
- L-Glutamine => Ammonia. L-Glutamine + H2O <=> L-Glutamate + Ammonia (R00256, EC 3.5.1.2, 6.3.5.5). Catalysed by carbamoyl-phosphate synthase large subunit: carB, LOOC260_110990; carbamoyl-phosphate synthase small subunit: carA, LOOC260_110980; phosphoribosylformylglycinamidine synthase subunit PurQ / glutaminase: LOOC260_110850.

Name of this pathway: Arginine biosynthesis - Paucilactobacillus hokkaidonensis
KEGG pathway lho00220
Class: Metabolism > Amino acid metabolism

## Modules complete in this genome
- Ornithine biosynthesis, glutamate => ornithine (M00028)
- Arginine biosynthesis, ornithine => arginine (M00844)
